One carbon pool by folate - Cellulomonas wangleii
KEGG pathway cwan00670
Organism: Cellulomonas wangleii (Prokaryotes > Bacteria > Actinomycetota > Cellulomonas)
Projected from a reference pathway through KEGG orthologs, so not all of it need apply to this organism.
Class: Metabolism > Metabolism of cofactors and vitamins

C1-unit interconversion, prokaryotes (module M00140, partly present):
Step 1: Tetrahydrofolate <=> 5,10-Methylenetetrahydrofolate. 5,10-Methylenetetrahydrofolate + Glycine + H2O <=> Tetrahydrofolate + L-Serine (R00945, EC 2.1.2.1). Catalysed by glycine hydroxymethyltransferase: KG103_12605.
Step 2: 5,10-Methylenetetrahydrofolate <=> 5,10-Methenyltetrahydrofolate. 5,10-Methylenetetrahydrofolate + NADP+ <=> 5,10-Methenyltetrahydrofolate + NADPH (R01220, EC 1.5.1.5). Catalysed by methylenetetrahydrofolate dehydrogenase (NADP+) / methenyltetrahydrofolate cyclohydrolase: KG103_12600.
Step 3: 5,10-Methenyltetrahydrofolate <=> 10-Formyltetrahydrofolate. 5,10-Methenyltetrahydrofolate + H2O <=> 10-Formyltetrahydrofolate + H+ (R01655, EC 3.5.4.9). Catalysed by methylenetetrahydrofolate dehydrogenase (NADP+) / methenyltetrahydrofolate cyclohydrolase: KG103_12600.
Step 4: 10-Formyltetrahydrofolate <=> Tetrahydrofolate. Reaction R00943. No gene is listed for this step.

Methionine degradation (module M00035, partly present):
Step 1: L-Methionine => S-Adenosyl-L-methionine. Orthophosphate + Diphosphate + S-Adenosyl-L-methionine <=> ATP + L-Methionine + H2O (R00177, EC 2.5.1.6). Catalysed by S-adenosylmethionine synthetase: metK (KG103_09415).
Step 2: S-Adenosyl-L-methionine => S-Adenosyl-L-homocysteine. Reaction R04858. No gene is listed for this step.
Step 3: S-Adenosyl-L-homocysteine => L-Homocysteine. Reaction R00192. No gene is listed for this step.
Step 4: L-Serine + L-Homocysteine => L-Cystathionine. L-Serine + L-Homocysteine <=> L-Cystathionine + H2O (R01290, EC 4.2.1.22). Catalysed by cystathionine beta-synthase: KG103_04885.

Further reactions:
  Betaine aldehyde => Betaine. Betaine aldehyde + NAD+ + H2O <=> Betaine + NADH + 2 H+ (R02565, EC 1.2.1.8). Catalysed by betaine-aldehyde dehydrogenase: KG103_07545.
  Betaine aldehyde => Betaine. Betaine aldehyde + NADP+ + H2O <=> Betaine + NADPH + 2 H+ (R02566, EC 1.2.1.8). Catalysed by betaine-aldehyde dehydrogenase: KG103_07545.
  Tetrahydrofolate <=> 5,10-Methylenetetrahydrofolate. [Protein]-S8-aminomethyldihydrolipoyllysine + Tetrahydrofolate <=> Dihydrolipoylprotein + 5,10-Methylenetetrahydrofolate + Ammonia (R04125, EC 2.1.2.10). Catalysed by glycine cleavage system T protein (aminomethyltransferase): gcvT (KG103_00460).
  5,10-Methylenetetrahydrofolate <=> Dihydrofolate. dUMP + 5,10-Methylenetetrahydrofolate <=> Dihydrofolate + dTMP (R02101, EC 2.1.1.45). Catalysed by thymidylate synthase: KG103_07690.
  Dihydrofolate <=> Tetrahydrofolate. Tetrahydrofolate + NAD+ <=> Dihydrofolate + NADH + H+ (R00936, EC 1.5.1.3). Catalysed by dihydrofolate reductase: KG103_07695.
  Dihydrofolate <=> Tetrahydrofolate. Tetrahydrofolate + NADP+ <=> Dihydrofolate + NADPH + H+ (R00939, EC 1.5.1.3). Catalysed by dihydrofolate reductase: KG103_07695.
  5,10-Methylenetetrahydrofolate => 5-Methyltetrahydrofolate. 5-Methyltetrahydrofolate + NAD+ <=> 5,10-Methylenetetrahydrofolate + NADH + H+ (R07168, EC 1.5.1.54). Catalysed by methylenetetrahydrofolate reductase (NADH): KG103_00495.
  5,10-Methenyltetrahydrofolate => Folinic acid. Folinic acid <=> 5,10-Methenyltetrahydrofolate + H2O (R02300, EC 2.1.2.10). Catalysed by glycine cleavage system T protein (aminomethyltransferase): gcvT.
  Folinic acid => 5,10-Methenyltetrahydrofolate. ATP + Folinic acid + H+ <=> ADP + Orthophosphate + 5,10-Methenyltetrahydrofolate (R02301, EC 6.3.3.2). Catalysed by 5-formyltetrahydrofolate cyclo-ligase: KG103_04375.
  5,10-Methenyltetrahydrofolate => Tetrahydrofolate. 5'-Phosphoribosylglycinamide + 5,10-Methenyltetrahydrofolate + H2O <=> 5'-Phosphoribosyl-N-formylglycinamide + Tetrahydrofolate (R04326, EC 2.1.2.2). Catalysed by phosphoribosylglycinamide formyltransferase 1: KG103_12745.
  10-Formyltetrahydrofolate => Tetrahydrofolate. 10-Formyltetrahydrofolate + H2O <=> Formate + Tetrahydrofolate (R00944, EC 3.5.1.10). Catalysed by formyltetrahydrofolate deformylase: purU (KG103_12640).
  10-Formyltetrahydrofolate <=> Tetrahydrofolate. 10-Formyltetrahydrofolate + 5'-Phosphoribosylglycinamide <=> Tetrahydrofolate + 5'-Phosphoribosyl-N-formylglycinamide (R04325, EC 2.1.2.2). Catalysed by phosphoribosylglycinamide formyltransferase 1: KG103_12745.
  10-Formyltetrahydrofolate <=> Tetrahydrofolate. 10-Formyltetrahydrofolate + 1-(5'-Phosphoribosyl)-5-amino-4-imidazolecarboxamide <=> Tetrahydrofolate + 1-(5'-Phosphoribosyl)-5-formamido-4-imidazolecarboxamide (R04560, EC 2.1.2.3). Catalysed by phosphoribosylaminoimidazolecarboxamide formyltransferase / IMP cyclohydrolase: purH (KG103_12740).
  Folate => Tetrahydrofolate. Tetrahydrofolate + 2 NAD+ <=> Folate + 2 NADH + 2 H+ (R00937, EC 1.5.1.3). Catalysed by dihydrofolate reductase: KG103_07695.
  Folate => Tetrahydrofolate. Tetrahydrofolate + 2 NADP+ <=> Folate + 2 NADPH + 2 H+ (R00940, EC 1.5.1.3). Catalysed by dihydrofolate reductase: KG103_07695.
  Folate <=> Dihydrofolate. Dihydrofolate + NAD+ <=> Folate + NADH + H+ (R02235, EC 1.5.1.3). Catalysed by dihydrofolate reductase: KG103_07695.
  Folate <=> Dihydrofolate. Dihydrofolate + NADP+ <=> Folate + NADPH + H+ (R02236, EC 1.5.1.3). Catalysed by dihydrofolate reductase: KG103_07695.

Other genes on the map:
  gcvP (KG103_00455): aminomethyl-transferring glycine dehydrogenase [K00281; EC 1.4.4.2]
  lpdA (KG103_10770): dihydrolipoyl dehydrogenase [K00382; EC 1.8.1.4]
  gcvH (KG103_00465): glycine cleavage system protein GcvH [K02437]

Modules complete in this genome:
  Glycine cleavage system (M00621)
